One subsystem of EMBL GEMs Brevundimonas vesicularis FDAARGOS 289, a genome-scale metabolic model of Brevundimonas vesicularis FDAARGOS 289: 7 reactions and 10 genes.
The model file names no subsystems; reactions are grouped by the subsystem or pathway that their identifiers have in BiGG, VMH, KEGG or MetaCyc, so a group may be only a fragment of its pathway.

1. Alanine racemase, EC 5.1.1.1
   L-Alanine ⇌ D-Alanine  (cytosol)
   Genes: alr [WP_066626176_1]

2. D-Amino acid dehydrogenase, EC 1.4.99.1
   D-Alanine + FAD + H2O → FADH2 + Ammonium + Pyruvate  (cytosol)
   Genes: CEP68_RS30765 [WP_066623170_1]

3. L-alanine transaminase, EC 2.6.1.2
   2-Oxoglutarate + L-Alanine ⇌ L-Glutamate + Pyruvate  (cytosol)
   Genes: CEP68_RS29980 [WP_088582944_1]

4. Aspartate transaminase, EC 2.6.1.1
   2-Oxoglutarate + L-Aspartate ⇌ L-Glutamate + Oxaloacetate  (cytosol)
   Genes: CEP68_RS32150 [WP_066625784_1] or yczR [WP_066627087_1] or CEP68_RS32830 [WP_088582845_1]

5. L-asparaginase, EC 3.5.1.38
   L-Asparagine + H2O → L-Aspartate + Ammonium  (cytosol)
   Genes: CEP68_RS22340 [WP_066627836_1] or CEP68_RS24230 [WP_066629087_1]

6. Asparagine synthase (glutamine-hydrolysing), EC 6.3.5.4
   L-Aspartate + ATP + L-Glutamine + H2O → AMP + L-Asparagine + L-Glutamate + H+ + Diphosphate  (cytosol)
   Genes: CEP68_RS20630 [WP_088582329_1]

7. L-aspartate oxidase, EC 1.4.3.2
   L-Aspartate + H2O + O2 → Hydrogen peroxide + Ammonium + Oxaloacetate  (cytosol)
   Genes: CEP68_RS21030 [WP_066623568_1]

Genes: alr, CEP68_RS29980, CEP68_RS22340, CEP68_RS24230, CEP68_RS20630, CEP68_RS21030, CEP68_RS32150, yczR, CEP68_RS32830, CEP68_RS30765

Subsystem: Alanine and Aspartate Metabolism